Organism: Oryza sativa ssp. japonica
Source: MapMan bin assignment (PLAZA 5.0)

Genes assigned to this bin (1):
- LOC4336325 (dol-P-Glc:Glc(2)Man(9)GlcNAc(2)-PP-Dol alpha-1,2-glucosyltransferase)

MapMan bin: Protein modification > glycosylation > N-linked glycosylation > dolichol-phosphate-linked oligosaccharide precursor assembly > alpha-1,2 glucosyltransferase (ALG10)
Identifier: 18.1.1.4.11
Parent bin: Protein modification > glycosylation > N-linked glycosylation > dolichol-phosphate-linked oligosaccharide precursor assembly
